Organism: Citrifermentans bremense R4, genome GCF_014218275.1 (Thermodesulfobacteriota); 17 of 24 orthologous groups of one pathway present.

- CysG, Uroporphyrinogen-III C-methyltransferase (COG0007; EC 2.1.1.107): GEOBRER4_RS02030 (WP_185244021.1, 511 aa)
- CobF, Precorrin-2 methylase (COG2243; EC 2.1.1.130): GEOBRER4_RS17630 (WP_185243357.1, 236 aa)
- CobJ, Precorrin-3B methylase (COG1010; EC 2.1.1.131): GEOBRER4_RS17615 (WP_185243354.1, 771 aa)
- CobM, Precorrin-4 methylase (COG2875; EC 2.1.1.133;EC 2.1.1.271): GEOBRER4_RS17625 (WP_185243356.1, 261 aa)
- CobL, Precorrin-6B methylase 1 (COG2241; EC 2.1.1.132): GEOBRER4_RS17635 (WP_185243358.1, 405 aa)
- CobL, Precorrin-6B methylase 2 (COG2242; EC 2.1.1.132): GEOBRER4_RS17635 (WP_185243358.1, 405 aa)
- CobH, Precorrin-8X methylmutase CbiC/CobH (COG2082; EC 5.4.99.61): GEOBRER4_RS17645 (WP_185243360.1, 216 aa)
- CobB, Cobyrinic acid a,c-diamide synthase (COG1797; EC 6.3.5.9;EC6.3.5.11): GEOBRER4_RS18810 (WP_185243541.1, 462 aa)
- BtuR, ATP:corrinoid adenosyltransferase (COG2109; EC 2.5.1.17): GEOBRER4_RS07080 (WP_185244811.1, 176 aa), GEOBRER4_RS07930 (WP_185244941.1, 176 aa)
- CobQ, Cobyric acid synthase (COG1492; EC 6.3.5.10): GEOBRER4_RS17615 (WP_185243354.1, 771 aa)
- CbiB, Cobalamin biosynthesis protein CobD/CbiB (COG1270; EC 6.3.1.10): GEOBRER4_RS17610 (WP_185243353.1, 317 aa)
- CobU, Adenosyl cobinamide kinase/adenosyl cobinamide phosphate guanylyltransferase (COG2087; EC 2.7.7.62;EC 2.7.1.156): GEOBRER4_RS18830 (WP_185243545.1, 174 aa)
- CobS, Cobalamin synthase CobS (adenosylcobinamide-GDP ribazoletransferase) (COG0368; EC 2.7.8.26): GEOBRER4_RS18820 (WP_185243543.1, 251 aa)
- SirB, Sirohydrochlorin ferrochelatase (COG2138; EC 4.99.1.3): GEOBRER4_RS17650 (WP_085814937.1, 127 aa)
- CbiG, Cobalt-precorrin 5A hydrolase (COG2073; EC 3.7.1.12): GEOBRER4_RS17620 (WP_185243355.1, 366 aa)
- CbiD, Cobalt-precorrin-5B methyltransferase (COG1903; EC 2.1.1.195): GEOBRER4_RS17640 (WP_185243359.1, 356 aa)
- CobT, NaMN:DMB phosphoribosyltransferase (COG2038; EC 2.4.2.21): GEOBRER4_RS18825 (WP_185243544.1, 350 aa)
Not found in this genome: CobK (COG2099), CobN (COG1429), CobT2 (COG4547), PduO (COG2096), CobY (COG2266), CbiK (COG4822), CbiZ (COG1865)

Pathway or system: Cobalamine/B12 biosynthesis.
